heme biosynthesis from uroporphyrinogen-III II (anaerobic)

Organism: Bacillus subtilis 168
Source: BsubCyc 2.6
This pathway was predicted computationally in this organism.

Identifier: HEMESYN2-PWY
Pathway class: Heme Biosynthesis
Part of: superpathway of heme biosynthesis from uroporphyrinogen-III
Linked pathways: uroporphyrinogen-III -> tetrapyrrole biosynthesis I (from glutamate)
Evidence: computational

Steps:
1. uroporphyrinogen-III + 4 H+ => coproporphyrinogen III + 4 CO2 (EC 4.1.1.37; UROGENDECARBOX-RXN)
   enzyme: uroporphyrinogen III decarboxylase, encoded by hemE (BSU10120)
2. coproporphyrinogen III + 2 S-adenosyl-L-methionine => protoporphyrinogen IX + 2 CO2 + 2 L-methionine + 2 5'-deoxyadenosine (EC 1.3.99.22; HEMN-RXN)
   enzyme: coproporphyrinogen III oxidase, encoded by hemZ (BSU09840), hemN (BSU25500)
3. protoporphyrinogen IX + 3 menaquinone => protoporphyrin IX + 3 menaquinol (EC 1.3.5.3; RXN0-6259)
   no enzyme is linked to this step in the database
4. protoporphyrin IX + Fe2+ => protoheme IX + 2 H+ (EC 4.99.1.1; PROTOHEMEFERROCHELAT-RXN)
   enzyme: ferrochelatase, encoded by hemH (BSU10130)

Genes (4): hemE, hemZ, hemN, hemH
